Organism: Circinella minor. Proteins placed by automatic annotation (unreviewed entries).

Sub-pathway: phosphatidylethanolamine from CDP-diacylglycerol
Step 1 of 2: CDP-diacylglycerol--serine O-phosphatidyltransferase (EC 2.7.8.8). Genes: INT45_007867 (A0A8H7VFE3)
  a CDP-1,2-diacyl-sn-glycerol + L-serine = a 1,2-diacyl-sn-glycero-3-phospho-L-serine + CMP + H(+) [RHEA:16913]
Step 2 of 2: phosphatidylserine decarboxylase (EC 4.1.1.65). Genes: PSD2 (INT45_006893, A0A8H7S458), PSD1 (INT45_007595, A0A8H7VJJ5)
  a 1,2-diacyl-sn-glycero-3-phospho-L-serine + H(+) = a 1,2-diacyl-sn-glycero-3-phosphoethanolamine + CO2 [RHEA:20828]

Not placed at a step:
Other members. Genes: INT45_006027 (A0A8H7RSV0), INT45_010591 (A0A8H7RUA9)

Pathway: phosphatidylethanolamine biosynthesis (phospholipid metabolism) in Circinella minor.
